One subsystem of AGORA2 Bacillus subtilis subsp subtilis 516 BAMY 102 633920 16710904, a genome-scale metabolic model of Bacillus subtilis subsp subtilis 516 BAMY 102 633920 16710904, version 2.01: 11 reactions and 14 genes.

1. 5aizc decarboxylase, EC 4.1.1.21
   5-amino-1-(5-phospho-D-ribosyl)imidazole-4-carboxylate + H+ → 5-amino-1-(5-phospho-D-ribosyl)imidazole + CO2  (cytosol)
   Genes: (ADB62_RS11285 and ADB62_RS11280) or ADB62_RS11285 or ADB62_RS11280
   MetaNetX MNXR81638

2. allantoinase, EC 3.5.2.5
   Allantoin + H2O → allantoate + H+  (cytosol)
   Genes: ADB62_RS07675
   MetaNetX MNXR81659

3. 5-Nucleotidase (IMP), EC 3.1.3.5, 3.1.3.99
   H2O + IMP → Inosine + phosphate  (cytosol)
   Genes: ADB62_RS09255 or ADB62_RS08815
   Rhea 27721; KEGG R01126; MetaNetX MNXR102030

4. Purine-Nucleoside Phosphorylase (Inosine), EC 2.4.2.1, 2.4.2.15
   Inosine + phosphate ⇌ Hypoxanthine + alpha-D-Ribose 1-phosphate  (cytosol)
   Genes: ADB62_RS16775 or ADB62_RS04810 or ADB62_RS18105
   Rhea 27649; KEGG R01863; MetaNetX MNXR103347

5. Purine-Nucleoside Phosphorylase (Deoxyinosine), EC 2.4.2.1, 2.4.2.4
   Deoxyinosine + phosphate ⇌ 2-Deoxy-D-ribose 1-phosphate + Hypoxanthine  (cytosol)
   Genes: ADB62_RS16775 or ADB62_RS18105 or ADB62_RS04810
   Rhea 27753; KEGG R02748; MetaNetX MNXR103348

6. Purine-Nucleoside Phosphorylase (Deoxyadenosine), EC 2.4.2.1
   2-deoxyadenosine + phosphate ⇌ 2-Deoxy-D-ribose 1-phosphate + Adenine  (cytosol)
   Genes: ADB62_RS16775 or ADB62_RS18105 or ADB62_RS04810
   Rhea 27745; KEGG R02557; MetaNetX MNXR103344

7. Purine-Nucleoside Phosphorylase (Deoxyguanosine), EC 2.4.2.1, 2.4.2.4
   Deoxyguanosine + phosphate ⇌ 2-Deoxy-D-ribose 1-phosphate + Guanine  (cytosol)
   Genes: ADB62_RS16775 or ADB62_RS18105 or ADB62_RS04810
   Rhea 27741; KEGG R01969; MetaNetX MNXR103346

8. Guanine Deaminase, EC 3.5.4.3
   Guanine + H2O + H+ → Ammonium + Xanthine  (cytosol)
   Genes: ADB62_RS01195
   Rhea 14668; KEGG R01676; MetaNetX MNXR100464

9. xanthine phosphoribosyltransferase, EC 2.4.2.22, 2.4.2.8
   5-Phospho-alpha-D-ribose 1-diphosphate + Xanthine → Diphosphate + Xanthosine 5-phosphate  (cytosol)
   Genes: ADB62_RS07245 or ADB62_RS18790
   KEGG R02142; MetaNetX MNXR105243

10. Xanthine:NAD+ Oxidoreductase, EC 1.17.1.4
   H2O + NAD+ + Xanthine → H+ + NADH + Urate  (cytosol)
   Genes: ADB62_RS00280 and ADB62_RS00275 and ADB62_RS00285
   MetaNetX MNXR5348

11. Purine-Nucleoside Phosphorylase (Guanosine), EC 2.4.2.1, 2.4.2.15
   Guanosine + phosphate ⇌ Guanine + alpha-D-Ribose 1-phosphate  (cytosol)
   Genes: ADB62_RS18105 or ADB62_RS04810 or ADB62_RS16775
   Rhea 13236; KEGG R02147; MetaNetX MNXR103345

Subsystem: Purine catabolism